Vancomycin resistance - Sporomusa rhizae
KEGG pathway srha01502
Organism: Sporomusa rhizae (Prokaryotes > Bacteria > other Bacillota > Sporomusa)
Projected from a reference pathway through KEGG orthologs, so not all of it need apply to this organism.
Only part of this genome's gene assignments is listed here.
Class: Human Diseases > Drug resistance: antimicrobial

## Genes
  ddlA (SRRS_52950): D-alanine-D-alanine ligase [K01921; EC 6.3.2.4]
